A KEGG organism pathway
Organism: Rhizobium oryzihabitans (Prokaryotes > Bacteria > Alphaproteobacteria > Rhizobium)
Genes are placed on KEGG's reference pathway by orthology. The organism may not use every step.

[Reaction sequence 1 (genes listed for only part of it)]
1) L-Glutamate => 4-Aminobutanoate. Reaction R00261. No gene is listed for this step.
2) 4-Aminobutanoate <=> Succinate semialdehyde. 4-Aminobutanoate + Pyruvate <=> Succinate semialdehyde + L-Alanine (R10178, EC 2.6.1.96). Catalysed by 4-aminobutyrate---pyruvate transaminase: G3A56_18235.
3) Succinate semialdehyde => Succinate. Succinate semialdehyde + NAD+ + H2O <=> Succinate + NADH + H+ (R00713, EC 1.2.1.16). Catalysed by succinate-semialdehyde dehydrogenase / glutarate-semialdehyde dehydrogenase: G3A56_18825, G3A56_19290. Alternatively: Succinate semialdehyde + NADP+ + H2O <=> Succinate + NADPH + H+ (R00714, EC 1.2.1.16, 1.2.1.79). Catalysed by succinate-semialdehyde dehydrogenase / glutarate-semialdehyde dehydrogenase: G3A56_18825, G3A56_19290.

[Reaction sequence 2 (genes listed for only part of it)]
1) Acetyl-CoA <=> Acetoacetyl-CoA. 2 Acetyl-CoA <=> CoA + Acetoacetyl-CoA (R00238, EC 2.3.1.9). Catalysed by acetyl-CoA C-acetyltransferase: G3A56_08570, G3A56_11950, G3A56_19180.
2) Acetoacetyl-CoA + Acetyl-CoA => (S)-3-Hydroxy-3-methylglutaryl-CoA. Reaction R01978. No gene is listed for this step.
3) (S)-3-Hydroxy-3-methylglutaryl-CoA => Acetoacetate + Acetyl-CoA. (S)-3-Hydroxy-3-methylglutaryl-CoA <=> Acetyl-CoA + Acetoacetate (R01360, EC 4.1.3.4). Catalysed by hydroxymethylglutaryl-CoA lyase: G3A56_19205.
4) Acetoacetate <=> (R)-3-Hydroxybutanoate. (R)-3-Hydroxybutanoate + NAD+ <=> Acetoacetate + NADH + H+ (R01361, EC 1.1.1.30). Catalysed by 3-hydroxybutyrate dehydrogenase: G3A56_14390, G3A56_22840.
5) From the product of step 3: Acetoacetate => Acetone. Reaction R01366. No gene is listed for this step.

[Further reactions]
- Acetoacetate => Acetoacetyl-CoA. ATP + Acetoacetate + CoA <=> AMP + Diphosphate + Acetoacetyl-CoA (R01357, EC 6.2.1.16). Catalysed by acetoacetyl-CoA synthetase: G3A56_22835.
- Succinate <=> Fumarate. Quinone + Succinate <=> Hydroquinone + Fumarate (R02164, EC 1.3.5.1). Catalysed by succinate dehydrogenase flavoprotein subunit: G3A56_12560; succinate dehydrogenase iron-sulfur subunit: G3A56_12565; succinate dehydrogenase cytochrome b subunit: sdhC (G3A56_12550); succinate dehydrogenase membrane anchor subunit: sdhD (G3A56_12555).
- (R)-Malate <=> Pyruvate. (R)-Malate + NAD+ <=> Pyruvate + CO2 + NADH + H+ (R00215, EC 1.1.1.83). Catalysed by tartrate dehydrogenase/decarboxylase / D-malate dehydrogenase: G3A56_18820.
- Pyruvate => (S)-2-Acetolactate. (S)-2-Acetolactate + CO2 <=> 2 Pyruvate (R00226, EC 2.2.1.6). Catalysed by acetolactate synthase I/II/III large subunit: G3A56_15305, G3A56_15720; acetolactate synthase I/III small subunit: ilvN (G3A56_15725).
- Butanoyl-CoA => Crotonoyl-CoA. Butanoyl-CoA + FAD <=> FADH2 + Crotonoyl-CoA (R01175, EC 1.3.8.1). Catalysed by butyryl-CoA dehydrogenase: G3A56_19175.
- Crotonoyl-CoA <=> (S)-3-Hydroxybutanoyl-CoA. (S)-3-Hydroxybutanoyl-CoA <=> Crotonoyl-CoA + H2O (R03026, EC 4.2.1.150, 4.2.1.17). Catalysed by enoyl-CoA hydratase: G3A56_09850; short-chain-enoyl-CoA hydratase: G3A56_23480.
- (S)-3-Hydroxybutanoyl-CoA <=> Acetoacetyl-CoA. (S)-3-Hydroxybutanoyl-CoA + NAD+ <=> Acetoacetyl-CoA + NADH + H+ (R01975, EC 1.1.1.35). Catalysed by 3-hydroxyacyl-CoA dehydrogenase: G3A56_21960.
- (S)-3-Hydroxybutanoyl-CoA <=> Acetoacetyl-CoA. (S)-3-Hydroxybutanoyl-CoA + NADP+ <=> Acetoacetyl-CoA + NADPH + H+ (R01976, EC 1.1.1.157). Catalysed by 3-hydroxybutyryl-CoA dehydrogenase: G3A56_19765.
- (R)-3-Hydroxybutanoyl-CoA <=> Acetoacetyl-CoA. (R)-3-Hydroxybutanoyl-CoA + NADP+ <=> Acetoacetyl-CoA + NADPH + H+ (R01977, EC 1.1.1.36). Catalysed by acetoacetyl-CoA reductase: phbB (G3A56_11945).
- (R)-3-Hydroxybutanoyl-CoA <=> Crotonoyl-CoA. (R)-3-Hydroxybutanoyl-CoA <=> Crotonoyl-CoA + H2O (R03027, EC 4.2.1.55). Catalysed by 3-hydroxybutyryl-CoA dehydratase: G3A56_21005, G3A56_21010.
- (R)-3-Hydroxybutanoyl-CoA <=> Poly-beta-hydroxybutyrate. n (R)-3-Hydroxybutanoyl-CoA <=> Poly-beta-hydroxybutyrate + n CoA (R04254, EC 2.3.1.304). Catalysed by poly[(R)-3-hydroxyalkanoate] polymerase subunit PhaC: phaC (G3A56_03115).
- Succinyl-CoA <=> Succinate. Succinyl-CoA + Acetate <=> Acetyl-CoA + Succinate (R10343, EC 2.8.3.18). Catalysed by succinyl-CoA:acetate CoA-transferase: G3A56_09490.

This pathway is Butanoate metabolism - Rhizobium oryzihabitans.
KEGG pathway roy00650
Class: Metabolism > Carbohydrate metabolism
